Organism: Cucumis sativus
Source: MapMan bin assignment (MapMan store resource 536)

Genes assigned to this bin (17):
csav3_7g002480, csav3_7g011310, csav3_2g031480, csav3_7g003150, csav3_1g012930, csav3_3g004110, csav3_3g038250, csav3_5g028530, csav3_6g006100, csav3_6g039450, csav3_7g003940, csav3_3g046960, csav3_5g034890, csav3_1g034110, csav3_1g043610, csav3_7g002880, csav3_2g034240

MapMan bin: Cell wall organisation > cell wall proteins > hydroxyproline-rich glycoprotein activities > arabinogalactan-protein activities > Fasciclin-type arabinogalactan protein (FLA)
Identifier: 21.4.1.1.3
Parent bin: Cell wall organisation > cell wall proteins > hydroxyproline-rich glycoprotein activities > arabinogalactan-protein activities
